purine nucleotides degradation I (plants)

Organism: Mimulus guttatus
Source: MguttatusCyc enzyme list, placed on PMN pathways by enzyme name (computationally predicted pathway/genome database)

Reaction steps:
[guanosine nucleotides degradation II]
1. GMP + H2O => guanosine + phosphate (EC 3.1.3.5; RXN-7609)
   no enzyme is linked to this step in the database
2. guanosine + H2O => D-ribofuranose + guanine (EC 3.2.2.1; RXN0-366)
   no enzyme is linked to this step in the database
3. H+ + H2O + guanine => xanthine + ammonium (EC 3.5.4.3; GUANINE-DEAMINASE-RXN)
   enzyme: guanine deaminase, encoded by Migut.B01065, Migut.B01066
4. xanthine + NAD+ + H2O <=> urate + NADH + H+ (EC 1.17.1.4; RXN0-901)
   enzyme: xanthine:NAD+ oxidoreductase, encoded by Migut.D00593, Migut.D00590
[guanosine nucleotides degradation I]
5. H+ + H2O + guanosine => ammonium + xanthosine (EC 3.5.4.15; GUANOSINE-DEAMINASE-RXN)
   no enzyme is linked to this step in the database
   follows step 1
6. xanthosine + H2O => D-ribofuranose + xanthine (EC 3.2.2.1; RXN0-363)
   no enzyme is linked to this step in the database
[adenosine nucleotides degradation I]
7. H+ + AMP + H2O => IMP + ammonium (EC 3.5.4.17, 3.5.4.6; AMP-DEAMINASE-RXN)
   enzyme: AMP deaminase, encoded by Migut.L02027, Migut.J00142, Migut.L01353
8. IMP + H2O + NAD+ <=> XMP + NADH + H+ (EC 1.1.1.205; IMP-DEHYDROG-RXN)
   enzyme: inosine 5'-monophosphate dehydrogenase, encoded by Migut.M01507
9. XMP + H2O => xanthosine + phosphate (EC 3.1.3.5; XMPXAN-RXN)
   no enzyme is linked to this step in the database
10. IMP + H2O => inosine + phosphate (EC 3.1.3.99, 3.1.3.5; RXN-7607)
   no enzyme is linked to this step in the database
   follows step 7
11. inosine + H2O => D-ribofuranose + hypoxanthine (EC 3.2.2.2; INOSINE-NUCLEOSIDASE-RXN)
   enzyme: inosine nucleosidase, encoded by Migut.J01058, Migut.N03025, Migut.G00234
12. hypoxanthine + NAD+ + H2O => xanthine + NADH + H+ (EC 1.17.1.4; RXN-7682)
   no enzyme is linked to this step in the database

Genes (11): Migut.B01065, Migut.B01066, Migut.D00593, Migut.D00590, Migut.L02027, Migut.J00142, Migut.L01353, Migut.M01507, Migut.J01058, Migut.N03025, Migut.G00234

Identifier: PWY-5044
Synonyms: purine nucleotide catabolism (aerobic)
Pathway class: Purine Nucleotide Degradation
Sub-pathways: superpathway of guanosine nucleotides degradation (plants); adenosine nucleotides degradation I
Linked pathways: urate -> urate conversion to allantoin I
Evidence in the reference record: curator inference

Summary (from the reference record of this pathway):
In most plants, purine nucleotides are completely degraded to CO2 and ammonia via the ureides (S)-(+)-allantoin and allantoate. This degradation proceeds via the intermediates xanthine and urate. The initial step of AMP degradation is the conversion of AMP to IMP, which is converted to xanthine in two alternative routes, via xanthosine or hypoxanthine. The initial step of GMP degradation is the conversion of GMP to guanosine, which is also degraded to xanthine in two ways, via guanine or xanthosine. Studies in tea leaves and cultured Catharanthus roseus cells showed that guanosine deaminase activity was much higher than that of guanine deaminase. It indicates the degradation pathway of GMP via xanthosine is likely to be the major route. Xanthine is then converted to urate by xanthine dehydrogenase [PMID 14726515]. The product of this pathway, urate, is converted to to (S)-(+)-allantoin as described in urate degradation to allantoin I. The plant pathway is very similar to that found in mammals. However, mammals do not have the enzyme guanosine deaminase (EC 3.5.4.15) [PMID 14725335] (see purine nucleotides degradation II (aerobic)).
